Protoporphyrin-IX biosynthesis in Flavobacterium defluvii

Class: Porphyrin-containing compound metabolism. Proteins placed by automatic annotation (unreviewed entries).

Sub-pathway: 5-aminolevulinate from L-glutamyl-tRNA(Glu)
Step 1 of 2: glutamyl-tRNA reductase (EC 1.2.1.70). Genes: hemA (SAMN05443663_102557, A0A1M5IZK2), hemA (SAMN05443663_103162, A0A1M5KRF8)
  (S)-4-amino-5-oxopentanoate + tRNA(Glu) + NADP(+) = L-glutamyl-tRNA(Glu) + NADPH + H(+) [RHEA:12344]
Step 2 of 2: glutamate-1-semialdehyde 2,1-aminomutase (EC 5.4.3.8). Genes: hemL (SAMN05443663_11227, A0A1M5VXA3)
  (S)-4-amino-5-oxopentanoate = 5-aminolevulinate [RHEA:14265]

Sub-pathway: coproporphyrinogen-III from 5-aminolevulinate
Step 1 of 4: porphobilinogen synthase (EC 4.2.1.24). Genes: SAMN05443663_103154 (A0A1M5KRH6)
  2 5-aminolevulinate = porphobilinogen + 2 H2O + H(+) [RHEA:24064]
Step 4 of 4: uroporphyrinogen decarboxylase (EC 4.1.1.37). Genes: hemE (SAMN05443663_103159, A0A1M5KR29)
  uroporphyrinogen III + 4 H(+) = coproporphyrinogen III + 4 CO2 [RHEA:19865]

Sub-pathway: protoporphyrinogen-IX from coproporphyrinogen-III (AdoMet route)
Step 1 of 1: coproporphyrinogen dehydrogenase (EC 1.3.98.3). Genes: SAMN05443663_102153 (A0A1M5HUY9)
  coproporphyrinogen III + 2 S-adenosyl-L-methionine = protoporphyrinogen IX + 2 5'-deoxyadenosine + 2 L-methionine + 2 CO2 [RHEA:15425]

Sub-pathway: protoporphyrin-IX from protoporphyrinogen-IX
Step 1 of 1. Genes: SAMN05443663_103167 (A0A1M5KS96)
  protoporphyrinogen IX + 3 A = protoporphyrin IX + 3 AH2 [RHEA:62000]
